A KEGG organism pathway
Organism: Vibrio cyclitrophicus (Prokaryotes > Bacteria > other Gammaproteobacteria > Vibrio)
Projected from a reference pathway through KEGG orthologs, so not all of it need apply to this organism.

[Reaction sequence 1]
1) Pimeloyl-[acyl-carrier protein] => 8-Amino-7-oxononanoate. Pimeloyl-[acyl-carrier protein] + L-Alanine <=> 8-Amino-7-oxononanoate + Acyl-carrier protein + CO2 (R10124, EC 2.3.1.47). Catalysed by 8-amino-7-oxononanoate synthase: bioF (FAZ90_09720).
2) New starting compound: Pimeloyl-CoA => 8-Amino-7-oxononanoate. Pimeloyl-CoA + L-Alanine <=> 8-Amino-7-oxononanoate + CoA + CO2 (R03210, EC 2.3.1.47). Catalysed by 8-amino-7-oxononanoate synthase: bioF.
3) 8-Amino-7-oxononanoate => 7,8-Diaminononanoate. S-Adenosyl-L-methionine + 8-Amino-7-oxononanoate <=> S-Adenosyl-4-methylthio-2-oxobutanoate + 7,8-Diaminononanoate (R03231, EC 2.6.1.62). Catalysed by adenosylmethionine---8-amino-7-oxononanoate aminotransferase: bioA (FAZ90_09730).
4) 7,8-Diaminononanoate => Dethiobiotin. ATP + 7,8-Diaminononanoate + CO2 <=> ADP + Orthophosphate + Dethiobiotin (R03182, EC 6.3.3.3). Catalysed by dethiobiotin synthetase: bioD (FAZ90_09710).
5) Dethiobiotin => Biotin. Dethiobiotin + Sulfur donor + 2 S-Adenosyl-L-methionine + 2 e- + 2 H+ <=> Biotin + 2 L-Methionine + 2 5'-Deoxyadenosine (R01078, EC 2.8.1.6). Catalysed by biotin synthase: bioB (FAZ90_09725).

[Reaction sequence 2 (genes listed for only part of it)]
1) Malonyl-[acyl-carrier protein] => Malonyl-[acp] methyl ester. S-Adenosyl-L-methionine + Malonyl-[acyl-carrier protein] <=> S-Adenosyl-L-homocysteine + Malonyl-[acp] methyl ester (R09543, EC 2.1.1.197). Catalysed by malonyl-CoA O-methyltransferase: bioC (FAZ90_09715).
2) Malonyl-[acp] methyl ester => 3-Ketoglutaryl-[acp] methyl ester. Malonyl-[acp] methyl ester + Malonyl-[acyl-carrier protein] <=> 3-Ketoglutaryl-[acp] methyl ester + CO2 + Acyl-carrier protein (R10115, EC 2.3.1.179, 2.3.1.41). Catalysed by 3-oxoacyl-[acyl-carrier-protein] synthase I: fabB (FAZ90_04565), FAZ90_11135; 3-oxoacyl-[acyl-carrier-protein] synthase II: fabF (FAZ90_05145), FAZ90_11150.
3) 3-Ketoglutaryl-[acp] methyl ester => 3-Hydroxyglutaryl-[acp] methyl ester. 3-Ketoglutaryl-[acp] methyl ester + NADPH + H+ <=> 3-Hydroxyglutaryl-[acp] methyl ester + NADP+ (R10116, EC 1.1.1.100). Catalysed by 3-oxoacyl-[acyl-carrier protein] reductase: fabG (FAZ90_05135), FAZ90_06550, fabG (FAZ90_11145).
4) 3-Hydroxyglutaryl-[acp] methyl ester => Enoylglutaryl-[acp] methyl ester. 3-Hydroxyglutaryl-[acp] methyl ester <=> Enoylglutaryl-[acp] methyl ester + H2O (R10117, EC 4.2.1.59). Catalysed by 3-hydroxyacyl-[acyl-carrier-protein] dehydratase: fabZ (FAZ90_03885).
5) Enoylglutaryl-[acp] methyl ester => Glutaryl-[acp] methyl ester. Reaction R10118. No gene is listed for this step.
6) Glutaryl-[acp] methyl ester => 3-Ketopimeloyl-[acp] methyl ester. Glutaryl-[acp] methyl ester + Malonyl-[acyl-carrier protein] <=> 3-Ketopimeloyl-[acp] methyl ester + CO2 + Acyl-carrier protein (R10119, EC 2.3.1.179, 2.3.1.41). Catalysed by 3-oxoacyl-[acyl-carrier-protein] synthase I: fabB, FAZ90_11135; 3-oxoacyl-[acyl-carrier-protein] synthase II: fabF, FAZ90_11150.
7) 3-Ketopimeloyl-[acp] methyl ester => 3-Hydroxypimeloyl-[acp] methyl ester. 3-Ketopimeloyl-[acp] methyl ester + NADPH + H+ <=> 3-Hydroxypimeloyl-[acp] methyl ester + NADP+ (R10120, EC 1.1.1.100). Catalysed by 3-oxoacyl-[acyl-carrier protein] reductase: fabG, FAZ90_06550.
8) 3-Hydroxypimeloyl-[acp] methyl ester => Enoylpimeloyl-[acp] methyl ester. 3-Hydroxypimeloyl-[acp] methyl ester <=> Enoylpimeloyl-[acp] methyl ester + H2O (R10121, EC 4.2.1.59). Catalysed by 3-hydroxyacyl-[acyl-carrier-protein] dehydratase: fabZ.
9) Enoylpimeloyl-[acp] methyl ester => Pimeloyl-[acyl-carrier protein] methyl ester. Reaction R10122. No gene is listed for this step.
10) Pimeloyl-[acyl-carrier protein] methyl ester => Pimeloyl-[acyl-carrier protein]. Pimeloyl-[acyl-carrier protein] methyl ester + H2O <=> Pimeloyl-[acyl-carrier protein] + Methanol (R09725, EC 3.1.1.85). Catalysed by pimeloyl-[acyl-carrier protein] methyl ester esterase: bioH (FAZ90_14415).

[Further reactions]
8-Amino-7-(carboxyamino)nonanoate => Dethiobiotin. 8-Amino-7-(carboxyamino)nonanoate + ATP <=> Dethiobiotin + ADP + Orthophosphate (R12934, EC 6.3.3.3). Catalysed by dethiobiotin synthetase: bioD.
Biotin => Biotinyl-5'-AMP. ATP + Biotin <=> Diphosphate + Biotinyl-5'-AMP (R01074, EC 6.3.4.15). Catalysed by BirA family transcriptional regulator, biotin operon repressor / biotin---[acetyl-CoA-carboxylase] ligase: birA (FAZ90_00760).
Biotinyl-5'-AMP => Holo-[carboxylase]. Biotinyl-5'-AMP + Apo-[carboxylase] <=> AMP + Holo-[carboxylase] (R05145, EC 6.3.4.15). Catalysed by BirA family transcriptional regulator, biotin operon repressor / biotin---[acetyl-CoA-carboxylase] ligase: birA.

This pathway is Biotin metabolism - Vibrio cyclitrophicus.
KEGG pathway vcc00780
Class: Metabolism > Metabolism of cofactors and vitamins

[Modules complete in this genome]
Biotin biosynthesis, pimeloyl-ACP/CoA => biotin (M00123)
